Organism: Zostera marina
Source: MapMan bin assignment (PLAZA 5.0)

Alpha-type carbonic anhydrase (7):
Zosma01g03190, Zosma01g08990, Zosma01g09000, Zosma06g13140, Zosma06g16770, Zosma06g19600, Zosma06g20930

Beta-type carbonic anhydrase (2):
Zosma01g07010 Zosma06g17080

MapMan bin: Photosynthesis > carbon dioxide-bicarbonate interconversion
Identifier: 1.5
Parent bin: Photosynthesis
Child terms with annotated genes: Photosynthesis > carbon dioxide-bicarbonate interconversion > alpha-type carbonic anhydrase (7); Photosynthesis > carbon dioxide-bicarbonate interconversion > beta-type carbonic anhydrase (2)
